Organism: Neoluteolibacter luteus. Proteins placed by automatic annotation (unreviewed entries).

Sub-pathway: L-lactaldehyde and glycerone phosphate from L-fucose
Step 1 of 3: L-fucose isomerase (EC 5.3.1.25). Genes: fucI (HHL09_10545, A0A858RI26)
  L-fucose = L-fuculose [RHEA:17233]

Pathway: L-fucose degradation (carbohydrate degradation) in Neoluteolibacter luteus.
